folate polyglutamylation

Organism: Amaranthus hypochondriacus
Source: AhypochondriacusCyc enzyme list, placed on PMN pathways by enzyme name (computationally predicted pathway/genome database)

Reactions in order:
1. a tetrahydrofolate + ATP + formate <=> an N10-formyltetrahydrofolate + ADP + phosphate (EC 6.3.4.3; FORMATETHFLIG-RXN)
   enzyme: formate:tetrahydropteroylpolyglutamate ligase, encoded by AH007668
2. an N10-formyltetrahydrofolate + L-glutamate + ATP => an N10-formyltetrahydrofolate + ADP + phosphate (EC 6.3.2.17; FORMYLTHFGLUSYNTH-RXN)
   enzyme: 10-formyl-tetrahydrofolylpolyglutamate synthetase, encoded by AH022998, AH016449, AH020429
3. L-serine + a tetrahydrofolate <=> glycine + a 5,10-methylenetetrahydrofolate + H2O (EC 2.1.2.1; GLYOHMETRANS-RXN)
   enzyme: 5,10-methylenetetrahydrofolate:glycine hydroxymethyltransferase, encoded by AH016108, AH005330, AH008928, AH006495, AH004313, AH004165, AH020574, AH003536
4. a 5,10-methylenetetrahydrofolate + L-glutamate + ATP => a 5,10-methylenetetrahydrofolate + ADP + phosphate (EC 6.3.2.17; RXN0-2921)
   no enzyme is linked to this step in the database
5. a tetrahydrofolate + L-glutamate + ATP => a tetrahydrofolate + ADP + phosphate (EC 6.3.2.17; FOLYLPOLYGLUTAMATESYNTH-RXN)
   enzyme: folylpoly-alpha-glutamate synthetase, encoded by AH022998, AH016449, AH020429

Genes (12): AH007668, AH022998, AH016449, AH020429, AH016108, AH005330, AH008928, AH006495, AH004313, AH004165, AH020574, AH003536

Identifier: PWY-2161
Pathway class: Folate Biosynthesis
Evidence in the reference record: experimental

Summary (from the reference record of this pathway):
General background: Folates act as carriers of one-carbon units in bacterial, mammalian and plant tissues and have been found central to the biosynthesis of various elemental compounds, including glycine, methionine, formylmethionine, thymidylate, pantothenate and purine nucleotides [PMID 11337394]. Polyglutamylation of folates up to seven glutamates appears to be crucial since the turnover rate of those compounds is markedly increased [PMID 9190084] and meets the high demands for folates as observed in plants [PMID 11960743]. The turnover of polyglutamylated folates is realized in various pathways (see folate polyglutamylation II) ensuring the recycling and interconversion of those at high costs produced metabolites. The broad variety of folates biosynthesized in tetrahydrofolate biosynthesis II or folate transformations II form the substrates for the polyglutamylation (this pathway) and the pathway transforming the various folate species (see folate transformations I). About the pathway: Polyglutamylation probably takes place after the reduction step of dihydrofoalate to tetrahydrofolate inclusive the subsequent conversion of related derivatives. The addition of glutamate residues to folate occurs via γ-carboxy-links that represent a specific bond which cannot be cleaved by peptidases or proteases specific for α-carboxyl-linked peptide bonds and require the catalytic specificity of gamma-glutamyl hydrolase. The serine hydroxymethyltransferase converts 5,10-methylene-THF to tetrahydrofolate and possesses also a second catalytic activity converting 5,10-methenyl-tetrahydrofolate to 5-formyl-tetrahydrofolate in the presence of glycine [PMID 2201683] [PMID 1536856]. In the next reaction(s) folylpolyglutamate synthase catalyzes the stepwise formation of polyglutamates from various folates [PMID 11752472] which range from terahydrofolate polyglutamates over N10formyl-tetrahydrofolates to 5,10-methylene-tetrahydrofolates. The intermediary step of the reversible formation of N10formyl-tetrahydrofolate from tetrahydrofolate is carried out by formate-tetrahydrofolate ligase (syn. 10-formyl-THF synthetase) which has been demonstrated to possess a monofunctional activity in plants in contrast to the trifunctional complex in other eucaryotes [PMID 1644815] [PMID 12668769].
